Organism: Prunus persica
Source: PlantRegMap (part 1 of 3)
Method: promoter scan with the factor's binding motif, no further support

Genes with the motif in their promoter (5715):
Prupe.1G000100, Prupe.1G001100, Prupe.1G002000, Prupe.1G002100, Prupe.1G002700, Prupe.1G003100, Prupe.1G004100, Prupe.1G004200, Prupe.1G004400, Prupe.1G004700, Prupe.1G004900, Prupe.1G005600, Prupe.1G006100, Prupe.1G006300, Prupe.1G007300, Prupe.1G007500, Prupe.1G008800, Prupe.1G008900, Prupe.1G009500, Prupe.1G009800, Prupe.1G010300, Prupe.1G010400, Prupe.1G010600, Prupe.1G010900, Prupe.1G011200,
Prupe.1G012200, Prupe.1G012700, Prupe.1G013000, Prupe.1G013100, Prupe.1G013600, Prupe.1G013900, Prupe.1G014000, Prupe.1G014500, Prupe.1G015200, Prupe.1G015400, Prupe.1G017400, Prupe.1G017700, Prupe.1G018100, Prupe.1G018600, Prupe.1G018700, Prupe.1G019100, Prupe.1G020000, Prupe.1G020600, Prupe.1G021200, Prupe.1G021400, Prupe.1G022000, Prupe.1G022800, Prupe.1G023000, Prupe.1G023300, Prupe.1G023400,
Prupe.1G023800, Prupe.1G024200, Prupe.1G024500, Prupe.1G025000, Prupe.1G025100, Prupe.1G026300, Prupe.1G026500, Prupe.1G027300, Prupe.1G027400, Prupe.1G027500, Prupe.1G027700, Prupe.1G027800, Prupe.1G027900, Prupe.1G028000, Prupe.1G028600, Prupe.1G028800, Prupe.1G029300, Prupe.1G029400, Prupe.1G030200, Prupe.1G031400, Prupe.1G031500, Prupe.1G031700, Prupe.1G032300, Prupe.1G033000, Prupe.1G033100,
Prupe.1G033200, Prupe.1G033400, Prupe.1G034400, Prupe.1G034700, Prupe.1G035000, Prupe.1G035300, Prupe.1G035800, Prupe.1G036000, Prupe.1G036300, Prupe.1G036800, Prupe.1G037100, Prupe.1G038100, Prupe.1G038500, Prupe.1G039000, Prupe.1G039500, Prupe.1G040100, Prupe.1G040500, Prupe.1G040600, Prupe.1G040900, Prupe.1G041400, Prupe.1G042100, Prupe.1G042900, Prupe.1G043100, Prupe.1G044300, Prupe.1G044700,
Prupe.1G045100, Prupe.1G045400, Prupe.1G045500, Prupe.1G045600, Prupe.1G045900, Prupe.1G046400, Prupe.1G047000, Prupe.1G047100, Prupe.1G049100, Prupe.1G049800, Prupe.1G050000, Prupe.1G051700, Prupe.1G052900, Prupe.1G053000, Prupe.1G053300, Prupe.1G053700, Prupe.1G054000, Prupe.1G054700, Prupe.1G054900, Prupe.1G055200, Prupe.1G055300, Prupe.1G056000, Prupe.1G056500, Prupe.1G056600, Prupe.1G056800,
Prupe.1G057100, Prupe.1G057300, Prupe.1G057600, Prupe.1G057700, Prupe.1G058200, Prupe.1G059300, Prupe.1G059900, Prupe.1G060500, Prupe.1G061200, Prupe.1G063300, Prupe.1G064200, Prupe.1G064400, Prupe.1G064500, Prupe.1G064600, Prupe.1G065700, Prupe.1G066900, Prupe.1G068300, Prupe.1G068600, Prupe.1G068700, Prupe.1G068800, Prupe.1G068900, Prupe.1G069100, Prupe.1G069400, Prupe.1G069800, Prupe.1G070100,
Prupe.1G071800, Prupe.1G072000, Prupe.1G072300, Prupe.1G072600, Prupe.1G072800, Prupe.1G073400, Prupe.1G073700, Prupe.1G074000, Prupe.1G074100, Prupe.1G074200, Prupe.1G074800, Prupe.1G075000, Prupe.1G075100, Prupe.1G075500, Prupe.1G076200, Prupe.1G076400, Prupe.1G076500, Prupe.1G076600, Prupe.1G077700, Prupe.1G078200, Prupe.1G078700, Prupe.1G078800, Prupe.1G079000, Prupe.1G079500, Prupe.1G079700,
Prupe.1G081400, Prupe.1G081900, Prupe.1G082400, Prupe.1G083300, Prupe.1G083400, Prupe.1G083700, Prupe.1G084200, Prupe.1G084700, Prupe.1G085100, Prupe.1G086200, Prupe.1G086300, Prupe.1G087700, Prupe.1G088100, Prupe.1G088300, Prupe.1G088500, Prupe.1G089800, Prupe.1G091800, Prupe.1G092100, Prupe.1G093000, Prupe.1G093200, Prupe.1G093500, Prupe.1G093700, Prupe.1G093900, Prupe.1G094400, Prupe.1G095100,
Prupe.1G096200, Prupe.1G096800, Prupe.1G097600, Prupe.1G100600, Prupe.1G100800, Prupe.1G100900, Prupe.1G102100, Prupe.1G102700, Prupe.1G103000, Prupe.1G103500, Prupe.1G103600, Prupe.1G103800, Prupe.1G104900, Prupe.1G105000, Prupe.1G105300, Prupe.1G106700, Prupe.1G106900, Prupe.1G107000, Prupe.1G107200, Prupe.1G107300, Prupe.1G108100, Prupe.1G108200, Prupe.1G110000, Prupe.1G110200, Prupe.1G111200,
Prupe.1G111600, Prupe.1G111700, Prupe.1G112100, Prupe.1G113000, Prupe.1G113100, Prupe.1G113300, Prupe.1G114000, Prupe.1G114400, Prupe.1G114800, Prupe.1G114900, Prupe.1G115900, Prupe.1G116200, Prupe.1G116300, Prupe.1G116800, Prupe.1G116900, Prupe.1G117000, Prupe.1G117400, Prupe.1G117800, Prupe.1G118200, Prupe.1G119300, Prupe.1G119500, Prupe.1G120400, Prupe.1G121000, Prupe.1G121200, Prupe.1G121300,
Prupe.1G121600, Prupe.1G121900, Prupe.1G123100, Prupe.1G123400, Prupe.1G123500, Prupe.1G124000, Prupe.1G124400, Prupe.1G124700, Prupe.1G125800, Prupe.1G127900, Prupe.1G128700, Prupe.1G129200, Prupe.1G129600, Prupe.1G130600, Prupe.1G130700, Prupe.1G131100, Prupe.1G131300, Prupe.1G131600, Prupe.1G132500, Prupe.1G132700, Prupe.1G132800, Prupe.1G134100, Prupe.1G134700, Prupe.1G135100, Prupe.1G135300,
Prupe.1G135400, Prupe.1G135600, Prupe.1G136200, Prupe.1G136400, Prupe.1G136500, Prupe.1G136600, Prupe.1G138000, Prupe.1G138700, Prupe.1G139000, Prupe.1G139100, Prupe.1G139300, Prupe.1G139900, Prupe.1G140000, Prupe.1G140600, Prupe.1G141000, Prupe.1G141500, Prupe.1G142100, Prupe.1G142300, Prupe.1G142500, Prupe.1G142800, Prupe.1G142900, Prupe.1G143000, Prupe.1G144400, Prupe.1G144600, Prupe.1G144800,
Prupe.1G145000, Prupe.1G145400, Prupe.1G145500, Prupe.1G145800, Prupe.1G146000, Prupe.1G146500, Prupe.1G146900, Prupe.1G147100, Prupe.1G147800, Prupe.1G147900, Prupe.1G148500, Prupe.1G148900, Prupe.1G149200, Prupe.1G149300, Prupe.1G149600, Prupe.1G149700, Prupe.1G150000, Prupe.1G150600, Prupe.1G150700, Prupe.1G151300, Prupe.1G151400, Prupe.1G151900, Prupe.1G152000, Prupe.1G152300, Prupe.1G152400,
Prupe.1G152700, Prupe.1G152800, Prupe.1G153200, Prupe.1G153300, Prupe.1G154000, Prupe.1G154100, Prupe.1G154400, Prupe.1G154500, Prupe.1G154700, Prupe.1G156400, Prupe.1G156800, Prupe.1G157900, Prupe.1G158400, Prupe.1G158500, Prupe.1G158800, Prupe.1G160700, Prupe.1G161800, Prupe.1G163000, Prupe.1G163100, Prupe.1G163400, Prupe.1G163700, Prupe.1G163800, Prupe.1G164000, Prupe.1G165700, Prupe.1G166300,
Prupe.1G166800, Prupe.1G166900, Prupe.1G167100, Prupe.1G167200, Prupe.1G167300, Prupe.1G167700, Prupe.1G167900, Prupe.1G168100, Prupe.1G168300, Prupe.1G168500, Prupe.1G169400, Prupe.1G169600, Prupe.1G169900, Prupe.1G170300, Prupe.1G171300, Prupe.1G172200, Prupe.1G172800, Prupe.1G173100, Prupe.1G173300, Prupe.1G173600, Prupe.1G173700, Prupe.1G174400, Prupe.1G174800, Prupe.1G175000, Prupe.1G175100,
Prupe.1G175200, Prupe.1G175400, Prupe.1G175500, Prupe.1G176700, Prupe.1G176900, Prupe.1G177100, Prupe.1G177400, Prupe.1G177600, Prupe.1G177700, Prupe.1G178200, Prupe.1G178500, Prupe.1G178600, Prupe.1G178800, Prupe.1G179000, Prupe.1G179300, Prupe.1G179400, Prupe.1G179500, Prupe.1G180000, Prupe.1G180500, Prupe.1G180700, Prupe.1G181000, Prupe.1G181100, Prupe.1G181200, Prupe.1G182200, Prupe.1G183000,
Prupe.1G183500, Prupe.1G184100, Prupe.1G184600, Prupe.1G185000, Prupe.1G186300, Prupe.1G186700, Prupe.1G187000, Prupe.1G187400, Prupe.1G189300, Prupe.1G192500, Prupe.1G193500, Prupe.1G194400, Prupe.1G194500, Prupe.1G194600, Prupe.1G194800, Prupe.1G195300, Prupe.1G195400, Prupe.1G196000, Prupe.1G196300, Prupe.1G197000, Prupe.1G197500, Prupe.1G197900, Prupe.1G198000, Prupe.1G198100, Prupe.1G198200,
Prupe.1G198500, Prupe.1G198600, Prupe.1G199000, Prupe.1G199200, Prupe.1G200000, Prupe.1G200500, Prupe.1G201100, Prupe.1G201300, Prupe.1G201700, Prupe.1G201900, Prupe.1G202100, Prupe.1G202600, Prupe.1G202700, Prupe.1G203000, Prupe.1G203300, Prupe.1G204500, Prupe.1G205000, Prupe.1G205200, Prupe.1G205700, Prupe.1G205800, Prupe.1G206100, Prupe.1G206300, Prupe.1G206600, Prupe.1G207100, Prupe.1G209000,
Prupe.1G209100, Prupe.1G209800, Prupe.1G210000, Prupe.1G210100, Prupe.1G210500, Prupe.1G210600, Prupe.1G211000, Prupe.1G211200, Prupe.1G212000, Prupe.1G212200, Prupe.1G212500, Prupe.1G212600, Prupe.1G214500, Prupe.1G214700, Prupe.1G215100, Prupe.1G215300, Prupe.1G215900, Prupe.1G216000, Prupe.1G216100, Prupe.1G216600, Prupe.1G216800, Prupe.1G217100, Prupe.1G217200, Prupe.1G217300, Prupe.1G217600,
Prupe.1G218000, Prupe.1G218500, Prupe.1G218700, Prupe.1G219000, Prupe.1G219200, Prupe.1G219600, Prupe.1G220000, Prupe.1G220200, Prupe.1G220500, Prupe.1G221200, Prupe.1G221400, Prupe.1G221500, Prupe.1G221700, Prupe.1G222000, Prupe.1G223500, Prupe.1G223700, Prupe.1G223800, Prupe.1G224200, Prupe.1G224500, Prupe.1G224600, Prupe.1G225200, Prupe.1G225800, Prupe.1G225900, Prupe.1G227000, Prupe.1G227200,
Prupe.1G227300, Prupe.1G227600, Prupe.1G227700, Prupe.1G228000, Prupe.1G228400, Prupe.1G228600, Prupe.1G228900, Prupe.1G229300, Prupe.1G229900, Prupe.1G230600, Prupe.1G231700, Prupe.1G232000, Prupe.1G232400, Prupe.1G233000, Prupe.1G233100, Prupe.1G233200, Prupe.1G233500, Prupe.1G233600, Prupe.1G233800, Prupe.1G234400, Prupe.1G235400, Prupe.1G235700, Prupe.1G236100, Prupe.1G237300, Prupe.1G237700,
Prupe.1G237800, Prupe.1G238200, Prupe.1G238500, Prupe.1G239200, Prupe.1G239500, Prupe.1G239900, Prupe.1G241200, Prupe.1G241400, Prupe.1G241800, Prupe.1G241900, Prupe.1G242000, Prupe.1G242500, Prupe.1G242800, Prupe.1G243000, Prupe.1G243200, Prupe.1G243400, Prupe.1G244500, Prupe.1G244900, Prupe.1G245500, Prupe.1G245700, Prupe.1G245900, Prupe.1G246600, Prupe.1G246900, Prupe.1G247000, Prupe.1G247400,
Prupe.1G247700, Prupe.1G248500, Prupe.1G248800, Prupe.1G249100, Prupe.1G249200, Prupe.1G249400, Prupe.1G249600, Prupe.1G250000, Prupe.1G250300, Prupe.1G250600, Prupe.1G250700, Prupe.1G251400, Prupe.1G252200, Prupe.1G252300, Prupe.1G252500, Prupe.1G252800, Prupe.1G254500, Prupe.1G254700, Prupe.1G255100, Prupe.1G256200, Prupe.1G256300, Prupe.1G256800, Prupe.1G257700, Prupe.1G258500, Prupe.1G259200,
Prupe.1G260000, Prupe.1G260500, Prupe.1G260800, Prupe.1G261600, Prupe.1G261700, Prupe.1G262000, Prupe.1G262400, Prupe.1G262500, Prupe.1G262800, Prupe.1G263000, Prupe.1G263900, Prupe.1G264200, Prupe.1G264900, Prupe.1G265100, Prupe.1G265200, Prupe.1G266000, Prupe.1G266200, Prupe.1G267100, Prupe.1G267900, Prupe.1G268800, Prupe.1G269600, Prupe.1G270500, Prupe.1G271300, Prupe.1G271400, Prupe.1G271700,
Prupe.1G271800, Prupe.1G272500, Prupe.1G272600, Prupe.1G272700, Prupe.1G272800, Prupe.1G273300, Prupe.1G273400, Prupe.1G275100, Prupe.1G275900, Prupe.1G276500, Prupe.1G276700, Prupe.1G277200, Prupe.1G277300, Prupe.1G277500, Prupe.1G277700, Prupe.1G278800, Prupe.1G279100, Prupe.1G279200, Prupe.1G279400, Prupe.1G279900, Prupe.1G280400, Prupe.1G280600, Prupe.1G280800, Prupe.1G280900, Prupe.1G281300,
Prupe.1G281600, Prupe.1G281900, Prupe.1G283900, Prupe.1G284000, Prupe.1G285700, Prupe.1G286000, Prupe.1G286500, Prupe.1G286600, Prupe.1G286700, Prupe.1G286800, Prupe.1G287400, Prupe.1G287500, Prupe.1G287600, Prupe.1G287700, Prupe.1G287900, Prupe.1G288100, Prupe.1G288600, Prupe.1G289600, Prupe.1G291300, Prupe.1G291700, Prupe.1G291800, Prupe.1G291900, Prupe.1G292200, Prupe.1G292300, Prupe.1G292400,
Prupe.1G292500, Prupe.1G292600, Prupe.1G293300, Prupe.1G293400, Prupe.1G293800, Prupe.1G293900, Prupe.1G294100, Prupe.1G294200, Prupe.1G294600, Prupe.1G294700, Prupe.1G294800, Prupe.1G295400, Prupe.1G295500, Prupe.1G295700, Prupe.1G296900, Prupe.1G297000, Prupe.1G297200, Prupe.1G297800, Prupe.1G298500, Prupe.1G298700, Prupe.1G299000, Prupe.1G299800, Prupe.1G300000, Prupe.1G301500, Prupe.1G302500,
Prupe.1G305100, Prupe.1G305200, Prupe.1G305300, Prupe.1G306600, Prupe.1G306800, Prupe.1G307100, Prupe.1G307200, Prupe.1G307400, Prupe.1G308000, Prupe.1G308100, Prupe.1G309200, Prupe.1G310100, Prupe.1G310400, Prupe.1G310800, Prupe.1G311100, Prupe.1G311500, Prupe.1G311800, Prupe.1G312500, Prupe.1G313400, Prupe.1G314400, Prupe.1G315800, Prupe.1G316000, Prupe.1G316900, Prupe.1G317300, Prupe.1G318600,
Prupe.1G320100, Prupe.1G320500, Prupe.1G320700, Prupe.1G320900, Prupe.1G321200, Prupe.1G322100, Prupe.1G322200, Prupe.1G322300, Prupe.1G322900, Prupe.1G323000, Prupe.1G323100, Prupe.1G323700, Prupe.1G323800, Prupe.1G324800, Prupe.1G325200, Prupe.1G325300, Prupe.1G325900, Prupe.1G326900, Prupe.1G328500, Prupe.1G328900, Prupe.1G329700, Prupe.1G330400, Prupe.1G330700, Prupe.1G331300, Prupe.1G331400,
Prupe.1G332100, Prupe.1G332800, Prupe.1G333000, Prupe.1G333200, Prupe.1G333400, Prupe.1G333700, Prupe.1G333900, Prupe.1G334200, Prupe.1G334300, Prupe.1G334400, Prupe.1G334600, Prupe.1G335000, Prupe.1G335100, Prupe.1G335400, Prupe.1G335700, Prupe.1G335900, Prupe.1G336200, Prupe.1G336300, Prupe.1G336400, Prupe.1G336900, Prupe.1G337000, Prupe.1G337400, Prupe.1G337600, Prupe.1G338000, Prupe.1G338500,
Prupe.1G338600, Prupe.1G339100, Prupe.1G339400, Prupe.1G339700, Prupe.1G339900, Prupe.1G340200, Prupe.1G340600, Prupe.1G340700, Prupe.1G341400, Prupe.1G341500, Prupe.1G341800, Prupe.1G342500, Prupe.1G342700, Prupe.1G342900, Prupe.1G343000, Prupe.1G343300, Prupe.1G343600, Prupe.1G343700, Prupe.1G343800, Prupe.1G343900, Prupe.1G344300, Prupe.1G344400, Prupe.1G344600, Prupe.1G344700, Prupe.1G345200,
Prupe.1G345400, Prupe.1G345900, Prupe.1G346100, Prupe.1G347100, Prupe.1G347400, Prupe.1G348100, Prupe.1G348200, Prupe.1G348400, Prupe.1G348500, Prupe.1G348600, Prupe.1G348900, Prupe.1G349200, Prupe.1G350500, Prupe.1G351700, Prupe.1G352400, Prupe.1G352500, Prupe.1G352600, Prupe.1G352900, Prupe.1G353100, Prupe.1G353200, Prupe.1G353600, Prupe.1G353900, Prupe.1G355000, Prupe.1G355200, Prupe.1G355300,
Prupe.1G356200, Prupe.1G356300, Prupe.1G356400, Prupe.1G356800, Prupe.1G357200, Prupe.1G357800, Prupe.1G358000, Prupe.1G358300, Prupe.1G358400, Prupe.1G358900, Prupe.1G359000, Prupe.1G359700, Prupe.1G360200, Prupe.1G360600, Prupe.1G361000, Prupe.1G361200, Prupe.1G362000, Prupe.1G362900, Prupe.1G363100, Prupe.1G363200, Prupe.1G364300, Prupe.1G364700, Prupe.1G364800, Prupe.1G364900, Prupe.1G365400,
Prupe.1G365600, Prupe.1G366100, Prupe.1G366300, Prupe.1G366900, Prupe.1G367300, Prupe.1G367400, Prupe.1G367500, Prupe.1G368000, Prupe.1G368200, Prupe.1G368500, Prupe.1G369000, Prupe.1G369200, Prupe.1G369300, Prupe.1G369800, Prupe.1G370400, Prupe.1G371500, Prupe.1G372300, Prupe.1G373100, Prupe.1G373400, Prupe.1G373600, Prupe.1G373700, Prupe.1G374000, Prupe.1G374100, Prupe.1G374200, Prupe.1G374300,
Prupe.1G374800, Prupe.1G375100, Prupe.1G375200, Prupe.1G375500, Prupe.1G375700, Prupe.1G375900, Prupe.1G376000, Prupe.1G376400, Prupe.1G376500, Prupe.1G376600, Prupe.1G377400, Prupe.1G378100, Prupe.1G378300, Prupe.1G378500, Prupe.1G379100, Prupe.1G379200, Prupe.1G379400, Prupe.1G379700, Prupe.1G382000, Prupe.1G382100, Prupe.1G382300, Prupe.1G382500, Prupe.1G383500, Prupe.1G383600, Prupe.1G384500,
Prupe.1G384700, Prupe.1G385000, Prupe.1G385500, Prupe.1G385600, Prupe.1G386000, Prupe.1G386700, Prupe.1G388600, Prupe.1G388700, Prupe.1G389600, Prupe.1G390000, Prupe.1G390600, Prupe.1G390700, Prupe.1G390900, Prupe.1G391400, Prupe.1G391600, Prupe.1G391800, Prupe.1G393200, Prupe.1G393300, Prupe.1G393900, Prupe.1G394400, Prupe.1G394600, Prupe.1G394700, Prupe.1G394800, Prupe.1G395200, Prupe.1G395500,
Prupe.1G395900, Prupe.1G396300, Prupe.1G396900, Prupe.1G397300, Prupe.1G397800, Prupe.1G397900, Prupe.1G398100, Prupe.1G398300, Prupe.1G400100, Prupe.1G400800, Prupe.1G401000, Prupe.1G401200, Prupe.1G401500, Prupe.1G402200, Prupe.1G402300, Prupe.1G402800, Prupe.1G403300, Prupe.1G404200, Prupe.1G404600, Prupe.1G405300, Prupe.1G406400, Prupe.1G406500, Prupe.1G406900, Prupe.1G407500, Prupe.1G407900,
Prupe.1G408300, Prupe.1G408400, Prupe.1G408500, Prupe.1G408600, Prupe.1G409100, Prupe.1G409200, Prupe.1G409700, Prupe.1G409800, Prupe.1G410300, Prupe.1G410800, Prupe.1G410900, Prupe.1G411300, Prupe.1G411400, Prupe.1G411800, Prupe.1G412300, Prupe.1G412600, Prupe.1G413400, Prupe.1G413900, Prupe.1G414800, Prupe.1G415000, Prupe.1G415200, Prupe.1G415400, Prupe.1G416000, Prupe.1G416500, Prupe.1G416800,
Prupe.1G417600, Prupe.1G417900, Prupe.1G418100, Prupe.1G418400, Prupe.1G419200, Prupe.1G419400, Prupe.1G419700, Prupe.1G419800, Prupe.1G420500, Prupe.1G420800, Prupe.1G421400, Prupe.1G421600, Prupe.1G422000, Prupe.1G422900, Prupe.1G423800, Prupe.1G423900, Prupe.1G424200, Prupe.1G424700, Prupe.1G425400, Prupe.1G425500, Prupe.1G425900, Prupe.1G426000, Prupe.1G426400, Prupe.1G426600, Prupe.1G426800,
Prupe.1G427300, Prupe.1G427400, Prupe.1G428100, Prupe.1G428900, Prupe.1G430000, Prupe.1G430800, Prupe.1G431200, Prupe.1G431300, Prupe.1G431700, Prupe.1G431800, Prupe.1G432000, Prupe.1G432700, Prupe.1G432900, Prupe.1G434000, Prupe.1G434300, Prupe.1G434400, Prupe.1G435100, Prupe.1G435300, Prupe.1G435500, Prupe.1G436900, Prupe.1G437400, Prupe.1G437600, Prupe.1G437900, Prupe.1G438500, Prupe.1G438700,
Prupe.1G438800, Prupe.1G439400, Prupe.1G441000, Prupe.1G441200, Prupe.1G441900, Prupe.1G442100, Prupe.1G442300, Prupe.1G443100, Prupe.1G443800, Prupe.1G444400, Prupe.1G444900, Prupe.1G445200, Prupe.1G445300, Prupe.1G445900, Prupe.1G446000, Prupe.1G446200, Prupe.1G446400, Prupe.1G446700, Prupe.1G447100, Prupe.1G448000, Prupe.1G448100, Prupe.1G448400, Prupe.1G449700, Prupe.1G450100, Prupe.1G450500,
Prupe.1G451700, Prupe.1G452300, Prupe.1G452400, Prupe.1G452600, Prupe.1G452700, Prupe.1G452800, Prupe.1G453000, Prupe.1G453100, Prupe.1G453600, Prupe.1G453700, Prupe.1G454000, Prupe.1G454200, Prupe.1G454300, Prupe.1G454400, Prupe.1G455600, Prupe.1G456300, Prupe.1G456900, Prupe.1G457400, Prupe.1G457600, Prupe.1G457800, Prupe.1G458200, Prupe.1G459400, Prupe.1G459600, Prupe.1G460200, Prupe.1G460400,
Prupe.1G460700, Prupe.1G461000, Prupe.1G461100, Prupe.1G461700, Prupe.1G462900, Prupe.1G463300, Prupe.1G463500, Prupe.1G463600, Prupe.1G463900, Prupe.1G464200, Prupe.1G464600, Prupe.1G465300, Prupe.1G465500, Prupe.1G466300, Prupe.1G466600, Prupe.1G466700, Prupe.1G467000, Prupe.1G467100, Prupe.1G467500, Prupe.1G467700, Prupe.1G467900, Prupe.1G468700, Prupe.1G468800, Prupe.1G470500, Prupe.1G472300,
Prupe.1G472400, Prupe.1G472600, Prupe.1G473300, Prupe.1G473500, Prupe.1G473800, Prupe.1G474200, Prupe.1G474400, Prupe.1G475100, Prupe.1G476800, Prupe.1G477500, Prupe.1G477900, Prupe.1G478600, Prupe.1G478800, Prupe.1G479400, Prupe.1G479900, Prupe.1G480400, Prupe.1G481300, Prupe.1G481900, Prupe.1G482000, Prupe.1G482800, Prupe.1G483300, Prupe.1G483500, Prupe.1G483800, Prupe.1G484800, Prupe.1G485000,
Prupe.1G485300, Prupe.1G486600, Prupe.1G486700, Prupe.1G487500, Prupe.1G487600, Prupe.1G487700, Prupe.1G488100, Prupe.1G488300, Prupe.1G489200, Prupe.1G489300, Prupe.1G489400, Prupe.1G489500, Prupe.1G489800, Prupe.1G490400, Prupe.1G490700, Prupe.1G490900, Prupe.1G491000, Prupe.1G491300, Prupe.1G492000, Prupe.1G492500, Prupe.1G492600, Prupe.1G492700, Prupe.1G493200, Prupe.1G493400, Prupe.1G493800,
Prupe.1G494900, Prupe.1G495000, Prupe.1G497100, Prupe.1G497200, Prupe.1G498200, Prupe.1G498300, Prupe.1G498400, Prupe.1G498600, Prupe.1G498700, Prupe.1G498800, Prupe.1G499900, Prupe.1G500400, Prupe.1G500500, Prupe.1G500900, Prupe.1G501200, Prupe.1G501600, Prupe.1G501800, Prupe.1G501900, Prupe.1G502100, Prupe.1G502800, Prupe.1G502900, Prupe.1G503000, Prupe.1G503200, Prupe.1G504200, Prupe.1G504500,
Prupe.1G505100, Prupe.1G505500, Prupe.1G506000, Prupe.1G506400, Prupe.1G506800, Prupe.1G507200, Prupe.1G507600, Prupe.1G508000, Prupe.1G508500, Prupe.1G510000, Prupe.1G510200, Prupe.1G511000, Prupe.1G511300, Prupe.1G511400, Prupe.1G512200, Prupe.1G512900, Prupe.1G513200, Prupe.1G513600, Prupe.1G513700, Prupe.1G514300, Prupe.1G514600, Prupe.1G515000, Prupe.1G515900, Prupe.1G516100, Prupe.1G517700,
Prupe.1G517800, Prupe.1G518700, Prupe.1G520300, Prupe.1G521600, Prupe.1G522600, Prupe.1G522900, Prupe.1G523000, Prupe.1G523200, Prupe.1G523600, Prupe.1G523700, Prupe.1G524400, Prupe.1G524900, Prupe.1G525400, Prupe.1G526400, Prupe.1G526900, Prupe.1G527100, Prupe.1G528300, Prupe.1G528500, Prupe.1G528800, Prupe.1G529400, Prupe.1G530400, Prupe.1G530800, Prupe.1G531800, Prupe.1G532100, Prupe.1G532200,
Prupe.1G532600, Prupe.1G532700, Prupe.1G533400, Prupe.1G533600, Prupe.1G533700, Prupe.1G534000, Prupe.1G534100, Prupe.1G534200, Prupe.1G534500, Prupe.1G534800, Prupe.1G535000, Prupe.1G535200, Prupe.1G535300, Prupe.1G535400, Prupe.1G535500, Prupe.1G535600, Prupe.1G535700, Prupe.1G535900, Prupe.1G536800, Prupe.1G537200, Prupe.1G537300, Prupe.1G537400, Prupe.1G537500, Prupe.1G538200, Prupe.1G538400,
Prupe.1G538500, Prupe.1G538600, Prupe.1G538700, Prupe.1G539000, Prupe.1G539200, Prupe.1G539800, Prupe.1G540700, Prupe.1G540900, Prupe.1G541000, Prupe.1G541300, Prupe.1G542900, Prupe.1G543100, Prupe.1G544600, Prupe.1G546900, Prupe.1G547000, Prupe.1G547100, Prupe.1G547200, Prupe.1G547500, Prupe.1G549200, Prupe.1G549400, Prupe.1G549800, Prupe.1G550200, Prupe.1G550900, Prupe.1G551700, Prupe.1G552700,
Prupe.1G552800, Prupe.1G553100, Prupe.1G553300, Prupe.1G553400, Prupe.1G553600, Prupe.1G554200, Prupe.1G554300, Prupe.1G554400, Prupe.1G554600, Prupe.1G554800, Prupe.1G555600, Prupe.1G556400, Prupe.1G556500, Prupe.1G556700, Prupe.1G556900, Prupe.1G557400, Prupe.1G557600, Prupe.1G557800, Prupe.1G558000, Prupe.1G558900, Prupe.1G559300, Prupe.1G559600, Prupe.1G559700, Prupe.1G559800, Prupe.1G560000,
Prupe.1G560200, Prupe.1G560300, Prupe.1G560900, Prupe.1G561700, Prupe.1G562100, Prupe.1G562600, Prupe.1G563000, Prupe.1G563100, Prupe.1G563300, Prupe.1G563800, Prupe.1G564200, Prupe.1G564400, Prupe.1G565900, Prupe.1G566100, Prupe.1G566400, Prupe.1G566600, Prupe.1G566800, Prupe.1G567100, Prupe.1G567800, Prupe.1G568000, Prupe.1G569200, Prupe.1G570200, Prupe.1G570300, Prupe.1G570400, Prupe.1G570600,
Prupe.1G570700, Prupe.1G571400, Prupe.1G571600, Prupe.1G572300, Prupe.1G572600, Prupe.1G573000, Prupe.1G573200, Prupe.1G573300, Prupe.1G574300, Prupe.1G574700, Prupe.1G574800, Prupe.1G575400, Prupe.1G575800, Prupe.1G576200, Prupe.1G576500, Prupe.1G577300, Prupe.1G577700, Prupe.1G578600, Prupe.1G579700, Prupe.1G580800, Prupe.1G581100, Prupe.1G581700, Prupe.1G582500, Prupe.1G583000, Prupe.1G583200,
Prupe.1G585200, Prupe.1G585700, Prupe.1G585800, Prupe.1G585900, Prupe.1G586000, Prupe.1G586500, Prupe.1G586900, Prupe.1G587100, Prupe.1G587300, Prupe.1G588000, Prupe.2G000300, Prupe.2G003500, Prupe.2G006700, Prupe.2G007100, Prupe.2G007200, Prupe.2G007300, Prupe.2G008900, Prupe.2G009000, Prupe.2G009900, Prupe.2G010200, Prupe.2G011200, Prupe.2G011400, Prupe.2G011600, Prupe.2G012000, Prupe.2G012100,
Prupe.2G012200, Prupe.2G012500, Prupe.2G012700, Prupe.2G014500, Prupe.2G014900, Prupe.2G015200, Prupe.2G015600, Prupe.2G016000, Prupe.2G016100, Prupe.2G016600, Prupe.2G017400, Prupe.2G017800, Prupe.2G017900, Prupe.2G018200, Prupe.2G018900, Prupe.2G019400, Prupe.2G019500, Prupe.2G019700, Prupe.2G019800, Prupe.2G020400, Prupe.2G021200, Prupe.2G022400, Prupe.2G022900, Prupe.2G023100, Prupe.2G023300,
Prupe.2G024100, Prupe.2G024200, Prupe.2G024300, Prupe.2G024500, Prupe.2G025200, Prupe.2G025500, Prupe.2G026400, Prupe.2G026700, Prupe.2G027200, Prupe.2G027300, Prupe.2G027500, Prupe.2G027700, Prupe.2G028000, Prupe.2G028300, Prupe.2G028700, Prupe.2G030000, Prupe.2G030300, Prupe.2G030900, Prupe.2G032300, Prupe.2G032600, Prupe.2G032700, Prupe.2G034000, Prupe.2G034800, Prupe.2G034900, Prupe.2G035500,
Prupe.2G035800, Prupe.2G036000, Prupe.2G036600, Prupe.2G038500, Prupe.2G038900, Prupe.2G039800, Prupe.2G040200, Prupe.2G040400, Prupe.2G040500, Prupe.2G040700, Prupe.2G040800, Prupe.2G040900, Prupe.2G041000, Prupe.2G041300, Prupe.2G041400, Prupe.2G041500, Prupe.2G041700, Prupe.2G042300, Prupe.2G042900, Prupe.2G043700, Prupe.2G044200, Prupe.2G044600, Prupe.2G045100, Prupe.2G045600, Prupe.2G045700,
Prupe.2G046800, Prupe.2G046900, Prupe.2G047400, Prupe.2G047700, Prupe.2G047800, Prupe.2G048200, Prupe.2G049200, Prupe.2G049300, Prupe.2G050000, Prupe.2G050400, Prupe.2G050500, Prupe.2G050600, Prupe.2G051500, Prupe.2G051600, Prupe.2G052200, Prupe.2G052600, Prupe.2G052700, Prupe.2G052900, Prupe.2G053700, Prupe.2G053800, Prupe.2G054100, Prupe.2G054200, Prupe.2G054800, Prupe.2G054900, Prupe.2G055000,
Prupe.2G055500, Prupe.2G056000, Prupe.2G056200, Prupe.2G057100, Prupe.2G057500, Prupe.2G057700, Prupe.2G058200, Prupe.2G058600, Prupe.2G058700, Prupe.2G059400, Prupe.2G060100, Prupe.2G060300, Prupe.2G060900, Prupe.2G061200, Prupe.2G061400, Prupe.2G062600, Prupe.2G062700, Prupe.2G063000, Prupe.2G063300, Prupe.2G063400, Prupe.2G063800, Prupe.2G064100, Prupe.2G064300, Prupe.2G065300, Prupe.2G065600,
Prupe.2G065700, Prupe.2G067100, Prupe.2G067500, Prupe.2G067700, Prupe.2G067800, Prupe.2G069100, Prupe.2G069800, Prupe.2G069900, Prupe.2G070600, Prupe.2G070900, Prupe.2G071700, Prupe.2G072100, Prupe.2G072400, Prupe.2G072900, Prupe.2G073000, Prupe.2G073300, Prupe.2G073500, Prupe.2G073700, Prupe.2G074500, Prupe.2G075100, Prupe.2G075300, Prupe.2G075400, Prupe.2G075500, Prupe.2G075900, Prupe.2G076300,
Prupe.2G077000, Prupe.2G077300, Prupe.2G077500, Prupe.2G077600, Prupe.2G077900, Prupe.2G078000, Prupe.2G079400, Prupe.2G079700, Prupe.2G079800, Prupe.2G080200, Prupe.2G080300, Prupe.2G080400, Prupe.2G081400, Prupe.2G081900, Prupe.2G082000, Prupe.2G082100, Prupe.2G082600, Prupe.2G082800, Prupe.2G083100, Prupe.2G083500, Prupe.2G083700, Prupe.2G083900, Prupe.2G084100, Prupe.2G084400, Prupe.2G084600,
Prupe.2G085400, Prupe.2G085800, Prupe.2G086000, Prupe.2G087400, Prupe.2G088600, Prupe.2G088900, Prupe.2G089200, Prupe.2G089400, Prupe.2G090100, Prupe.2G090600, Prupe.2G090800, Prupe.2G090900, Prupe.2G091100, Prupe.2G091200, Prupe.2G091600, Prupe.2G091900, Prupe.2G092500, Prupe.2G092800, Prupe.2G092900, Prupe.2G093500, Prupe.2G093700, Prupe.2G094200, Prupe.2G094600, Prupe.2G096500, Prupe.2G096600,
Prupe.2G096700, Prupe.2G096900, Prupe.2G097000, Prupe.2G097300, Prupe.2G097600, Prupe.2G097900, Prupe.2G098100, Prupe.2G098900, Prupe.2G099000, Prupe.2G099100, Prupe.2G099900, Prupe.2G100000, Prupe.2G100700, Prupe.2G101200, Prupe.2G101800, Prupe.2G102400, Prupe.2G102700, Prupe.2G102800, Prupe.2G103200, Prupe.2G103400, Prupe.2G104100, Prupe.2G104200, Prupe.2G105700, Prupe.2G106600, Prupe.2G106900,
Prupe.2G107000, Prupe.2G107600, Prupe.2G108000, Prupe.2G108300, Prupe.2G108500, Prupe.2G108900, Prupe.2G109100, Prupe.2G109400, Prupe.2G109600, Prupe.2G110400, Prupe.2G111200, Prupe.2G111300, Prupe.2G112600, Prupe.2G112800, Prupe.2G113300, Prupe.2G113500, Prupe.2G113900, Prupe.2G114300, Prupe.2G115700, Prupe.2G117000, Prupe.2G117100, Prupe.2G117500, Prupe.2G117800, Prupe.2G117900, Prupe.2G118000,
Prupe.2G118200, Prupe.2G118700, Prupe.2G119400, Prupe.2G119500, Prupe.2G119700, Prupe.2G120000, Prupe.2G120200, Prupe.2G120400, Prupe.2G120500, Prupe.2G120600, Prupe.2G121100, Prupe.2G121600, Prupe.2G121800, Prupe.2G122700, Prupe.2G123200, Prupe.2G123400, Prupe.2G125100, Prupe.2G125300, Prupe.2G125400, Prupe.2G125600, Prupe.2G126800, Prupe.2G127100, Prupe.2G127700, Prupe.2G127800, Prupe.2G127900,
Prupe.2G128100, Prupe.2G129400, Prupe.2G129900, Prupe.2G131100, Prupe.2G131200, Prupe.2G131400, Prupe.2G131500, Prupe.2G131900, Prupe.2G132200, Prupe.2G132300, Prupe.2G133600, Prupe.2G133700, Prupe.2G135200, Prupe.2G135700, Prupe.2G136200, Prupe.2G136600, Prupe.2G136900, Prupe.2G137000, Prupe.2G138200, Prupe.2G138700, Prupe.2G139100, Prupe.2G140100, Prupe.2G140200, Prupe.2G140600, Prupe.2G141300,
Prupe.2G141400, Prupe.2G141500, Prupe.2G141900, Prupe.2G142000, Prupe.2G142200, Prupe.2G143700, Prupe.2G144400, Prupe.2G144600, Prupe.2G144800, Prupe.2G144900, Prupe.2G145600, Prupe.2G146400, Prupe.2G146800, Prupe.2G146900, Prupe.2G147500, Prupe.2G147800, Prupe.2G148400, Prupe.2G148900, Prupe.2G149000, Prupe.2G149400, Prupe.2G150500, Prupe.2G151200, Prupe.2G151600, Prupe.2G151700, Prupe.2G151800,
Prupe.2G152100, Prupe.2G152200, Prupe.2G152400, Prupe.2G153600, Prupe.2G155600, Prupe.2G155900, Prupe.2G156100, Prupe.2G156900, Prupe.2G157000, Prupe.2G157100, Prupe.2G157500, Prupe.2G158400, Prupe.2G158700, Prupe.2G158900, Prupe.2G159100, Prupe.2G159500, Prupe.2G159800, Prupe.2G160900, Prupe.2G161200, Prupe.2G163200, Prupe.2G163600, Prupe.2G163700, Prupe.2G163800, Prupe.2G164400, Prupe.2G164500,
Prupe.2G165400, Prupe.2G167400, Prupe.2G167600, Prupe.2G169600, Prupe.2G170100, Prupe.2G170700, Prupe.2G170800, Prupe.2G171100, Prupe.2G171300, Prupe.2G171400, Prupe.2G171900, Prupe.2G172700, Prupe.2G173100, Prupe.2G173200, Prupe.2G174800, Prupe.2G175200, Prupe.2G175300, Prupe.2G175700, Prupe.2G175800, Prupe.2G176000, Prupe.2G176600, Prupe.2G177200, Prupe.2G178200, Prupe.2G178300, Prupe.2G179600,
Prupe.2G180100, Prupe.2G180600, Prupe.2G180800, Prupe.2G181300, Prupe.2G181700, Prupe.2G181800, Prupe.2G182100, Prupe.2G182400, Prupe.2G182600, Prupe.2G183700, Prupe.2G184100, Prupe.2G184400, Prupe.2G185300, Prupe.2G185600, Prupe.2G186000, Prupe.2G186200, Prupe.2G186500, Prupe.2G187000, Prupe.2G188100, Prupe.2G188600, Prupe.2G189200, Prupe.2G190800, Prupe.2G191800, Prupe.2G191900, Prupe.2G192100,
Prupe.2G192200, Prupe.2G192600, Prupe.2G192900, Prupe.2G193000, Prupe.2G193900, Prupe.2G194100, Prupe.2G194200, Prupe.2G194400, Prupe.2G195500, Prupe.2G195600, Prupe.2G196200, Prupe.2G196500, Prupe.2G197300, Prupe.2G197900, Prupe.2G198500, Prupe.2G198600, Prupe.2G199200, Prupe.2G199700, Prupe.2G200200, Prupe.2G200900, Prupe.2G201100, Prupe.2G201600, Prupe.2G201900, Prupe.2G202000, Prupe.2G202400,
Prupe.2G202500, Prupe.2G202600, Prupe.2G202800, Prupe.2G203400, Prupe.2G203700, Prupe.2G204400, Prupe.2G204900, Prupe.2G206500, Prupe.2G206700, Prupe.2G206800, Prupe.2G207300, Prupe.2G207600, Prupe.2G208000, Prupe.2G208100, Prupe.2G208400, Prupe.2G208700, Prupe.2G209800, Prupe.2G209900, Prupe.2G210400, Prupe.2G210700, Prupe.2G211300, Prupe.2G211600, Prupe.2G211700, Prupe.2G212800, Prupe.2G212900,
Prupe.2G213000, Prupe.2G213500, Prupe.2G213600, Prupe.2G213900, Prupe.2G214100, Prupe.2G214200, Prupe.2G214800, Prupe.2G215000, Prupe.2G216600, Prupe.2G216800, Prupe.2G217100, Prupe.2G217900, Prupe.2G218100, Prupe.2G218200, Prupe.2G219100, Prupe.2G219500, Prupe.2G220700, Prupe.2G221000, Prupe.2G221100, Prupe.2G221600, Prupe.2G222300, Prupe.2G223500, Prupe.2G224400, Prupe.2G224500, Prupe.2G224900,
Prupe.2G225300, Prupe.2G225400, Prupe.2G226900, Prupe.2G227100, Prupe.2G227600, Prupe.2G227700, Prupe.2G227800, Prupe.2G228100, Prupe.2G228800, Prupe.2G229000, Prupe.2G229100, Prupe.2G229200, Prupe.2G229300, Prupe.2G231100, Prupe.2G231300, Prupe.2G232400, Prupe.2G232700, Prupe.2G234100, Prupe.2G234200, Prupe.2G234300, Prupe.2G234600, Prupe.2G234900, Prupe.2G235100, Prupe.2G236000, Prupe.2G236400,
Prupe.2G237000, Prupe.2G237100, Prupe.2G237700, Prupe.2G238700, Prupe.2G239000, Prupe.2G240200, Prupe.2G241200, Prupe.2G241400, Prupe.2G241500, Prupe.2G241600, Prupe.2G241700, Prupe.2G242000, Prupe.2G242600, Prupe.2G242900, Prupe.2G243000, Prupe.2G244000, Prupe.2G244100, Prupe.2G244200, Prupe.2G244700, Prupe.2G244800, Prupe.2G245600, Prupe.2G247400, Prupe.2G247600, Prupe.2G247800, Prupe.2G247900,
Prupe.2G248100, Prupe.2G248900, Prupe.2G249000, Prupe.2G249500, Prupe.2G249700, Prupe.2G250100, Prupe.2G250300, Prupe.2G250500, Prupe.2G250600, Prupe.2G250700, Prupe.2G251100, Prupe.2G251600, Prupe.2G252200, Prupe.2G252300, Prupe.2G252400, Prupe.2G252500, Prupe.2G252800, Prupe.2G252900, Prupe.2G253000, Prupe.2G253500, Prupe.2G254000, Prupe.2G254900, Prupe.2G255000, Prupe.2G255100, Prupe.2G255300,
Prupe.2G255600, Prupe.2G256000, Prupe.2G256100, Prupe.2G256800, Prupe.2G256900, Prupe.2G258000, Prupe.2G260000, Prupe.2G260900, Prupe.2G261000, Prupe.2G261200, Prupe.2G261400, Prupe.2G261800, Prupe.2G262200, Prupe.2G262800, Prupe.2G264200, Prupe.2G264700, Prupe.2G265200, Prupe.2G265300, Prupe.2G266800, Prupe.2G267800, Prupe.2G267900, Prupe.2G268000, Prupe.2G268500, Prupe.2G269700, Prupe.2G271800

Regulon: Prupe.7G142500 targets
